Carbon fixation in photosynthetic organisms in Janthinobacterium sp. B9-8
Subsystem of KBase model GCF_000969645.2, a genome-scale metabolic model of Janthinobacterium sp. B9-8. It holds 3 reactions and 5 genes.
The model file names no subsystems; reactions are grouped by the subsystem or pathway that their identifiers have in BiGG, VMH, KEGG or MetaCyc, so a group may be only a fragment of its pathway.

reaction | equation | compartment | EC | gene rule | PMID
Sedoheptulose 1,7-bisphosphate D-glyceraldehyde-3-phosphate-lyase | Sedoheptulose 1,7-bisphosphate <-> Glycerone-phosphate + D-Erythrose4-phosphate | cytosol | 4.1.2.-, 4.1.2.13 | VN23_RS15900 | -
D-Fructose 6-phosphate:D-glyceraldehyde-3-phosphate glycolaldehyde transferase | D-fructose-6-phosphate + Glyceraldehyde3-phosphate <-> D-Xylulose5-phosphate + D-Erythrose4-phosphate | cytosol | 2.2.1.1 | VN23_RS19775 or VN23_RS20255 or VN23_RS20250 | -
D-fructose-6-phosphate D-erythrose-4-phosphate-lyase (adding phosphate; acetyl-phosphate-forming) | Phosphate + D-fructose-6-phosphate -> H2O + Acetylphosphate + D-Erythrose4-phosphate | cytosol | 4.1.2.22 | VN23_RS17195 | -

Genes: VN23_RS15900, VN23_RS17195, VN23_RS19775, VN23_RS20255, VN23_RS20250